Organism: Utricularia gibba
Source: MapMan bin assignment (PLAZA 5.0)

Genes assigned to this bin (1):
- unitig_91.g26498

MapMan bin: RNA biosynthesis > organelle machinery > RNA polymerase activities > plastid-encoded RNA polymerase (PEP) complex > core components > core component RpoB
Identifier: 15.6.1.2.1.2
Parent bin: RNA biosynthesis > organelle machinery > RNA polymerase activities > plastid-encoded RNA polymerase (PEP) complex > core components
